Fatty acid biosynthesis in Tessaracoccus flavus

Class: Lipid metabolism. Proteins placed by automatic annotation (unreviewed entries).

Member: beta-ketoacyl-[acyl-carrier-protein] synthase III (EC 2.3.1.180). Genes: fabH (RPIT_05205, A0A1Q2CDT6)
  malonyl-[ACP] + acetyl-CoA + H(+) = 3-oxobutanoyl-[ACP] + CO2 + CoA [RHEA:12080]
Other members. Genes: acpP (RPIT_05200, A0A1Q2CDU5)
